Lipoprotein biosynthesis (diacylglyceryl transfer) in Xenorhabdus kozodoii

Class: Protein modification. Proteins placed by automatic annotation (unreviewed entries).

Member: phosphatidylglycerol--prolipoprotein diacylglyceryl transferase (EC 2.5.1.145). Genes: lgt (Xkoz_02524, A0A2D0L8V7)
  L-cysteinyl-[prolipoprotein] + a 1,2-diacyl-sn-glycero-3-phospho-(1'-sn-glycerol) = an S-1,2-diacyl-sn-glyceryl-L-cysteinyl-[prolipoprotein] + sn-glycerol 1-phosphate + H(+) [RHEA:56712]
